Porphyrin metabolism - Spiroplasma culicicola
KEGG pathway scq00860
Organism: Spiroplasma culicicola (Prokaryotes > Bacteria > Mycoplasmatota > Spiroplasma)
The steps and any description are KEGG's general ones. This genome's genes are matched to them by orthology.
Class: Metabolism > Metabolism of cofactors and vitamins

Porphyrins are a group of chemical compounds with the backbone ring structure consisting of four linked pyrrole units. Metal complexes of porphyrins, as well as those of corrinoids with the one-carbon shorter ring structure, play important biological roles. They include iron-containing heme, magnesium-containing chlorophyll, nickel-containing coenzyme F430 and cobalt-containing cobamide (such as vitamin B12 coenzyme) as shown in this map.

Reactions
  Cob(II)yrinate a,c diamide => Adenosyl cobyrinate a,c diamide. 2 ATP + 2 Cob(II)yrinate a,c diamide + [Reduced NADPH---hemoprotein reductase] <=> 2 Triphosphate + 2 Adenosyl cobyrinate a,c diamide + [Oxidized NADPH---hemoprotein reductase] (R12184, EC 2.5.1.17). Catalysed by cob(I)alamin adenosyltransferase: SCULI_v1c09250.
  Cob(I)yrinate a,c diamide => Adenosyl cobyrinate a,c diamide. Cob(I)yrinate a,c diamide + ATP <=> Adenosyl cobyrinate a,c diamide + Triphosphate (R05220, EC 2.5.1.17). Catalysed by cob(I)alamin adenosyltransferase: SCULI_v1c09250.
  Cob(I)alamin => Cobamide coenzyme. ATP + Cob(I)alamin <=> Triphosphate + Cobamide coenzyme (R01492, EC 2.5.1.17). Catalysed by cob(I)alamin adenosyltransferase: SCULI_v1c09250.
  Cobinamide => Adenosyl cobinamide. ATP + Cobinamide <=> Triphosphate + Adenosyl cobinamide (R07268, EC 2.5.1.17). Catalysed by cob(I)alamin adenosyltransferase: SCULI_v1c09250.
